Acetyl-CoA biosynthesis in Komagataeibacter sucrofermentans

Class: Metabolic intermediate biosynthesis. Proteins placed by automatic annotation (unreviewed entries).

Sub-pathway: acetyl-CoA from acetate
Step 1 of 2: acetate kinase (EC 2.7.2.1). Genes: ackA (CFR77_05925, A0A318QIV4)
  acetate + ATP = acetyl phosphate + ADP [RHEA:11352]
